Pyridoxal 5'-phosphate biosynthesis in Mycobacterium senuense

Class: Cofactor biosynthesis. Proteins placed by automatic annotation (unreviewed entries).

Member: pyridoxal 5'-phosphate synthase (glutamine hydrolyzing) (EC 4.3.3.6). Genes: pdxS (MSEN_09070, A0A7I9XII0)
  aldehydo-D-ribose 5-phosphate + D-glyceraldehyde 3-phosphate + L-glutamine = pyridoxal 5'-phosphate + L-glutamate + phosphate + 3 H2O + H(+) [RHEA:31507]
Member: pyridoxal 5'-phosphate synthase (glutamine hydrolyzing) (EC 4.3.3.6); glutaminase (EC 3.5.1.2). Genes: pdxT (MSEN_09090, A0A7I9XGT9)
  aldehydo-D-ribose 5-phosphate + D-glyceraldehyde 3-phosphate + L-glutamine = pyridoxal 5'-phosphate + L-glutamate + phosphate + 3 H2O + H(+) [RHEA:31507]
  L-glutamine + H2O = L-glutamate + NH4(+) [RHEA:15889]
